Organism: Gossypium hirsutum
Source: MapMan bin assignment (PLAZA 5.0)

Genes assigned to this bin (2):
- Gohir.A10G005600
- Gohir.D10G005600

MapMan bin: RNA processing > pre-mRNA splicing > U1/U2/U4/U5-associated Sm accessory ribonucleoprotein complex > component Sm-B
Identifier: 16.2.2.1
Parent bin: RNA processing > pre-mRNA splicing > U1/U2/U4/U5-associated Sm accessory ribonucleoprotein complex
